A KEGG organism pathway
Organism: Veillonella parvula (Prokaryotes > Bacteria > other Bacillota > Veillonella)
Derived from the reference map by orthology, which does not show that the pathway is active here.

[Reaction sequence 1]
1) L-Glutamate => L-Glutamyl 5-phosphate. ATP + L-Glutamate <=> ADP + L-Glutamyl 5-phosphate (R00239, EC 2.7.2.11). Catalysed by glutamate 5-kinase: Vpar_0813.
2) L-Glutamyl 5-phosphate => L-Glutamate 5-semialdehyde. L-Glutamate 5-semialdehyde + Orthophosphate + NADP+ <=> L-Glutamyl 5-phosphate + NADPH + H+ (R03313, EC 1.2.1.41). Catalysed by glutamate-5-semialdehyde dehydrogenase: Vpar_0814.
3) L-Glutamate 5-semialdehyde <=> (S)-1-Pyrroline-5-carboxylate. L-Glutamate 5-semialdehyde <=> (S)-1-Pyrroline-5-carboxylate + H2O (R03314). Non-enzymatic.
4) (S)-1-Pyrroline-5-carboxylate <=> L-Proline. L-Proline + NADP+ <=> (S)-1-Pyrroline-5-carboxylate + NADPH + H+ (R01251, EC 1.5.1.2). Catalysed by pyrroline-5-carboxylate reductase: Vpar_1429.

[Reaction sequence 2 (genes listed for only part of it)]
1) L-Arginine => Agmatine. L-Arginine <=> Agmatine + CO2 (R00566, EC 4.1.1.19). Catalysed by arginine decarboxylase: Vpar_0610.
2) Agmatine => Putrescine. Reaction R01157. No gene is listed for this step.
3) New starting compound: S-Adenosyl-L-methionine => S-Adenosylmethioninamine. S-Adenosyl-L-methionine + H+ <=> S-Adenosylmethioninamine + CO2 (R00178, EC 4.1.1.50). Catalysed by S-adenosylmethionine decarboxylase: Vpar_0438.
4) S-Adenosylmethioninamine + Putrescine => Spermidine. S-Adenosylmethioninamine + Putrescine <=> 5'-Methylthioadenosine + Spermidine (R01920, EC 2.5.1.16). Catalysed by spermidine synthase: Vpar_1369.

[Further reactions]
N4-Acetylaminobutanal => 4-Acetamidobutanoate. N4-Acetylaminobutanal + NAD+ + H2O <=> 4-Acetamidobutanoate + NADH + H+ (R05050, EC 1.2.1.3). Catalysed by aldehyde dehydrogenase (NAD+): Vpar_1382.
(S)-1-Pyrroline-5-carboxylate <=> L-Proline. L-Proline + NAD+ <=> (S)-1-Pyrroline-5-carboxylate + NADH + H+ (R01248, EC 1.5.1.2). Catalysed by pyrroline-5-carboxylate reductase: Vpar_1429.
4-Aminobutyraldehyde => 4-Aminobutanoate. 4-Aminobutyraldehyde + NADP+ + H2O <=> 4-Aminobutanoate + NADPH + H+ (R01986, EC 1.2.1.3). Catalysed by aldehyde dehydrogenase (NAD+): Vpar_1382.
4-Aminobutyraldehyde => 4-Aminobutanoate. 4-Aminobutyraldehyde + NAD+ + H2O <=> 4-Aminobutanoate + NADH + H+ (R02549, EC 1.2.1.3). Catalysed by aldehyde dehydrogenase (NAD+): Vpar_1382.
L-1-Pyrroline-3-hydroxy-5-carboxylate => Hydroxyproline. Hydroxyproline + NAD+ <=> L-1-Pyrroline-3-hydroxy-5-carboxylate + NADH + H+ (R03291, EC 1.5.1.2). Catalysed by pyrroline-5-carboxylate reductase: Vpar_1429.
L-1-Pyrroline-3-hydroxy-5-carboxylate => Hydroxyproline. Hydroxyproline + NADP+ <=> L-1-Pyrroline-3-hydroxy-5-carboxylate + NADPH + H+ (R03293, EC 1.5.1.2). Catalysed by pyrroline-5-carboxylate reductase: Vpar_1429.
L-erythro-4-Hydroxyglutamate => (4R)-4-Hydroxy-2-oxoglutarate. L-erythro-4-Hydroxyglutamate + 2-Oxoglutarate <=> (4R)-4-Hydroxy-2-oxoglutarate + L-Glutamate (R05052, EC 2.6.1.1). Catalysed by aspartate aminotransferase: Vpar_0075.
L-erythro-4-Hydroxyglutamate => (4R)-4-Hydroxy-2-oxoglutarate. D-Aspartate + (4R)-4-Hydroxy-2-oxoglutarate <=> Oxaloacetate + L-erythro-4-Hydroxyglutamate (R05053, EC 2.6.1.21). Catalysed by D-alanine transaminase: Vpar_0421.

The pathway described above: Arginine and proline metabolism - Veillonella parvula
KEGG pathway vpr00330
Class: Metabolism > Amino acid metabolism

[Modules complete in this genome]
Proline biosynthesis, glutamate => proline (M00015)
